MapMan bin: Photosynthesis > photophosphorylation > cytochrome b6/f complex > assembly > CCB cytochrome b6 maturation system (system IV)
Species: Aquilegia oxysepala
Database: MapMan bin assignment (PLAZA 5.0)
Identifier: 1.1.2.9.1
Parent bin: Photosynthesis > photophosphorylation > cytochrome b6/f complex > assembly
Child terms with annotated genes: Photosynthesis > photophosphorylation > cytochrome b6/f complex > assembly > CCB cytochrome b6 maturation system (system IV) > assembly factor (CCB1) (1); Photosynthesis > photophosphorylation > cytochrome b6/f complex > assembly > CCB cytochrome b6 maturation system (system IV) > assembly factor (CCB2) (1); Photosynthesis > photophosphorylation > cytochrome b6/f complex > assembly > CCB cytochrome b6 maturation system (system IV) > assembly factor (CCB3) (1); Photosynthesis > photophosphorylation > cytochrome b6/f complex > assembly > CCB cytochrome b6 maturation system (system IV) > assembly factor (CCB4) (1)

Photosynthesis > photophosphorylation > cytochrome b6/f complex > assembly > CCB cytochrome b6 maturation system (system IV) > assembly factor (CCB1) (1):
Aqoxy5G03069

Photosynthesis > photophosphorylation > cytochrome b6/f complex > assembly > CCB cytochrome b6 maturation system (system IV) > assembly factor (CCB2) (1):
Aqoxy7G00441

Photosynthesis > photophosphorylation > cytochrome b6/f complex > assembly > CCB cytochrome b6 maturation system (system IV) > assembly factor (CCB3) (1):
Aqoxy3G04277

Photosynthesis > photophosphorylation > cytochrome b6/f complex > assembly > CCB cytochrome b6 maturation system (system IV) > assembly factor (CCB4) (1):
Aqoxy3G03167
